Organism: Pseudomonas alkylphenolica. Proteins placed by automatic annotation (unreviewed entries).

Member: cellulose synthase (UDP-forming) (EC 2.4.1.12). Genes: bcsA (GPJ81_15145, A0A6I6GY82)
  [(1->4)-beta-D-glucosyl](n) + UDP-alpha-D-glucose = [(1->4)-beta-D-glucosyl](n+1) + UDP + H(+) [RHEA:19929]
Member: diguanylate cyclase (EC 2.7.7.65). Genes: PSAKL28_20180 (F6M9U6), GPJ81_10300 (A0A6I6H4J8)
  2 GTP = 3',3'-c-di-GMP + 2 diphosphate [RHEA:24898]
Other members. Genes: bcsC (GPJ81_15130, A0A6I6H160), bcsB (GPJ81_15140, A0A6I6HAP3)

Pathway: bacterial cellulose biosynthesis (glycan metabolism) in Pseudomonas alkylphenolica.
